Organism: Campylobacter sputorum subsp. sputorum. Proteins placed by automatic annotation (unreviewed entries).

Member: tRNA (guanine(46)-N(7))-methyltransferase (EC 2.1.1.33). Genes: trmB (NCTC12475_00419, A0A381DHR1)
  guanosine(46) in tRNA + S-adenosyl-L-methionine = N(7)-methylguanosine(46) in tRNA + S-adenosyl-L-homocysteine [RHEA:42708]

Pathway: N(7)-methylguanine-tRNA biosynthesis (trna modification) in Campylobacter sputorum subsp. sputorum.
